A KEGG organism pathway
Organism: Kwoniella shandongensis (Eukaryotes > Fungi > Basidiomycetes > Tremellomycetes)
Projected from a reference pathway through KEGG orthologs, so not all of it need apply to this organism.
Only part of this genome's gene assignments is listed here.

Genes
* CI109_100646 (43588730): 20S proteasome subunit alpha 6 [K02725; EC 3.4.25.1]
* CI109_100565 (43588812): 20S proteasome subunit alpha 2 [K02726; EC 3.4.25.1]
* CI109_107356 (43590013): 20S proteasome subunit alpha 7 [K02727; EC 3.4.25.1]
* CI109_105720 (43588358): 20S proteasome subunit alpha 3 [K02728; EC 3.4.25.1]
* CI109_101276 (43592513): 20S proteasome subunit alpha 5 [K02729; EC 3.4.25.1]
* CI109_100594 (43588782): 20S proteasome subunit alpha 1 [K02730; EC 3.4.25.1]
* CI109_102768 (43590207): 20S proteasome subunit alpha 4 [K02731; EC 3.4.25.1]
* CI109_105676 (43588314): 20S proteasome subunit beta 6 [K02732; EC 3.4.25.1]
* CI109_102367 (43588613): 20S proteasome subunit beta 4 [K02734; EC 3.4.25.1]
* CI109_101612 (43586564): 20S proteasome subunit beta 3 [K02735; EC 3.4.25.1]
* CI109_106777 (43586268): 20S proteasome subunit beta 7 [K02736; EC 3.4.25.1]
* CI109_105725 (43588363): 20S proteasome subunit beta 5 [K02737; EC 3.4.25.1]
* CI109_100350 (43587104): 20S proteasome subunit beta 1 [K02738; EC 3.4.25.1]
* CI109_102336 (43588643): 20S proteasome subunit beta 2 [K02739; EC 3.4.25.1]
* CI109_105948 (43589302): 26S proteasome regulatory subunit N1 [K03028]
* CI109_107184 (43587767): 26S proteasome regulatory subunit N10 [K03029]
* CI109_101776 (43586403): 26S proteasome regulatory subunit N11 [K03030]
* CI109_100276 (43587179): 26S proteasome regulatory subunit N12 [K03031]
* CI109_105386 (43591604): 26S proteasome regulatory subunit N2 [K03032]
* CI109_101918 (43590715): 26S proteasome regulatory subunit N3 [K03033]
* CI109_102893 (43585384): 26S proteasome regulatory subunit N5 [K03035]
* CI109_106526 (43588007): 26S proteasome regulatory subunit N6 [K03036]
* CI109_106991 (43586058): 26S proteasome regulatory subunit N7 [K03037]
* CI109_103911 (43590927): 26S proteasome regulatory subunit N8 [K03038]
* CI109_100554 (43588823): 26S proteasome regulatory subunit N9 [K03039]
* CI109_104804 (43592179): 26S proteasome regulatory subunit T1 [K03061]
* CI109_103570 (43589826): 26S proteasome regulatory subunit T2 [K03062]
* CI109_100502 (43586955): 26S proteasome regulatory subunit T3 [K03063]
* CI109_106261 (43589162): 26S proteasome regulatory subunit T4 [K03064]
* CI109_102217 (43588927): 26S proteasome regulatory subunit T5 [K03065]
* CI109_104622 (43590085): 26S proteasome regulatory subunit N13 [K06691]
* CI109_105848 (43591009): proteasome activator subunit 4 [K06699]
* CI109_103203 (43585694): 26 proteasome complex subunit DSS1 [K10881]
* CI109_103080 (43585572): proteasome maturation protein [K11599]

The pathway described above: Proteasome - Kwoniella shandongensis
KEGG pathway ksn03050
Class: Genetic Information Processing > Folding, sorting and degradation

The proteasome is a protein-destroying apparatus involved in many essential cellular functions, such as regulation of cell cycle, cell differentiation, signal transduction pathways, antigen processing for appropriate immune responses, stress signaling, inflammatory responses, and apoptosis. It is capable of degrading a variety of cellular proteins in a rapid and timely fashion and most substrate proteins are modified by ubiquitin before their degradation by the proteasome. The proteasome is a large protein complex consisting of a proteolytic core called the 20S particle and ancillary factors that regulate its activity in various ways. The most common form is the 26S proteasome containing one 20S core particle and two 19S regulatory particles that enable the proteasome to degrade ubiquitinated proteins by an ATP-dependent mechanism. Another form is the immunoproteasome containing two 11S regulatory particles, PA28 alpha and PA28 beta, which are induced by interferon gamma under the conditions of intensified immune response. Other regulatory particles include PA28 gamma and PA200. Although PA28 gamma also belongs to a family of activators of the 20S proteasome, it is localized within the nucleus and forms a homoheptamer. PA28 gamma has been implicated in the regulation of cell cycle progression and apoptosis. PA200 has been identified as a large nuclear protein that stimulates proteasomal hydrolysis of peptides.
